Organism: Arabidopsis thaliana
Source: MapMan bin assignment (PLAZA 5.0)

Genes assigned to this bin (2):
- AT5G25757 (RNA polymerase I-associated factor PAF67)
- AT5G25754 (RNA polymerase I-associated factor PAF67)

MapMan bin: Protein biosynthesis > translation initiation > Pre-Initiation Complex (PIC) module > eIF3 mRNA-to-PIC binding complex > component eIF3l
Identifier: 17.4.1.3.12
Parent bin: Protein biosynthesis > translation initiation > Pre-Initiation Complex (PIC) module > eIF3 mRNA-to-PIC binding complex
